EMBL GEMs Bacillus koreensis DSM 16467: Transport, extracellular
Organism: Bacillus koreensis DSM 16467
44 reactions and 45 genes.
The model file names no subsystems; reactions are grouped by the subsystem or pathway that their identifiers have in BiGG, VMH, KEGG or MetaCyc, so a group may be only a fragment of its pathway.

reaction | equation | compartment | EC | gene rule | PMID
4 aminobutyrate reversible transport in via proton symport | 4-Aminobutanoate [extracellular space] + H+ [extracellular space] ⇌ 4-Aminobutanoate [cytosol] + H+ [cytosol] | several | - | WP_053399382.1 or WP_053400917.1 | -
Acetoacetate transport via proton symport | Acetoacetate [extracellular space] + H+ [extracellular space] ⇌ Acetoacetate [cytosol] + H+ [cytosol] | several | - | WP_053402708.1 | -
Acetaldehyde reversible transport | Acetaldehyde [extracellular space] ⇌ Acetaldehyde [cytosol] | several | - | none (spontaneous) | -
N-acetylneuraminate proton symport | N-Acetylneuraminate [extracellular space] + H+ [extracellular space] → N-Acetylneuraminate [cytosol] + H+ [cytosol] | several | - | WP_053402493.1 | -
L alanine reversible transport via proton symport | L-Alanine [extracellular space] + H+ [extracellular space] ⇌ L-Alanine [cytosol] + H+ [cytosol] | several | - | WP_053399941.1 | -
L arganine reversible transport via proton symport | L-Arginine [extracellular space] + H+ [extracellular space] → L-Arginine [cytosol] + H+ [cytosol] | several | - | WP_053399483.1 or WP_053401366.1 or WP_053402041.1 | -
ARGtiDF | L-Arginine [extracellular space] ⇌ L-Arginine [cytosol] | several | - | WP_053400552.1 | -
Aspartate transport via proton symport (2 H) | L-Aspartate [extracellular space] + 2 H+ [extracellular space] → L-Aspartate [cytosol] + 2 H+ [cytosol] | several | - | WP_053401310.1 | -
Butyrate transport via proton symport, reversible | Butyrate (n-C4:0) [extracellular space] + H+ [extracellular space] ⇌ Butyrate (n-C4:0) [cytosol] + H+ [cytosol] | several | - | WP_053402708.1 | -
Benzoate transport (diffusion) | Benzoate [extracellular space] ⇌ Benzoate [cytosol] | several | - | none (spontaneous) | -
Lysine/Cadaverine antiporter | 1,5-Diaminopentane [cytosol] + H+ [extracellular space] + L-Lysine [extracellular space] → H+ [cytosol] + L-Lysine [cytosol] + 1,5-Diaminopentane [extracellular space] | several | - | - | -
LYStiDF | L-Lysine [extracellular space] ⇌ L-Lysine [cytosol] | several | - | WP_053400552.1 | -
CO2 transporter via diffusion | CO2 [extracellular space] ⇌ CO2 [cytosol] | several | - | none (spontaneous) | -
Deoxycytidine transport in via proton symport | Deoxycytidine [extracellular space] + H+ [extracellular space] → Deoxycytidine [cytosol] + H+ [cytosol] | several | - | WP_053403797.1 | -
Deoxyribose transport via ABC system | ATP [cytosol] + H2O [cytosol] + Deoxyribose [extracellular space] → ADP [cytosol] + H+ [cytosol] + Phosphate [cytosol] + Deoxyribose [cytosol] | several | - | WP_053403077.1 and WP_053403078.1 and WP_053403079.1 and WP_053403237.1 | -
Ethanolamine transport via diffusion  extracellular | Ethanolamine [extracellular space] ⇌ Ethanolamine [cytosol] | several | - | - | -
Fumarate transport via proton symport (2 H) | Fumarate [extracellular space] + 2 H+ [extracellular space] → Fumarate [cytosol] + 2 H+ [cytosol] | several | - | WP_053401310.1 | -
Glycerol transport via channel | Glycerol [cytosol] ⇌ Glycerol [extracellular space] | several | - | WP_053400681.1 | -
Glycine reversible transport via proton symport | Glycine [extracellular space] + H+ [extracellular space] ⇌ Glycine [cytosol] + H+ [cytosol] | several | - | WP_053399483.1 or WP_053400162.1 | -
Guanine reversible transport via proton symport | Guanine [extracellular space] + H+ [extracellular space] → Guanine [cytosol] + H+ [cytosol] | several | - | WP_053399612.1 or WP_053402954.1 | -
H2O transport via diffusion | H2O [extracellular space] ⇌ H2O [cytosol] | several | - | none (spontaneous) | -
H2St | Hydrogen sulfide [extracellular space] ⇌ Hydrogen sulfide [cytosol] | several | - | none (spontaneous) | -
Hypoxanthine reversible transport via proton symport | H+ [extracellular space] + Hypoxanthine [extracellular space] → H+ [cytosol] + Hypoxanthine [cytosol] | several | - | WP_053399612.1 or WP_053402954.1 | -
Potassium reversible transport  via proton symport | H+ [extracellular space] + Potassium [extracellular space] → H+ [cytosol] + Potassium [cytosol] | several | - | WP_053401123.1 or (WP_053399635.1 and WP_053399739.1) | -
Lactose transport via proton symport | H+ [extracellular space] + Lactose [extracellular space] ⇌ H+ [cytosol] + Lactose [cytosol] | several | - | - | -
L lactate reversible transport via proton symport | H+ [extracellular space] + L-Lactate [extracellular space] ⇌ H+ [cytosol] + L-Lactate [cytosol] | several | - | WP_053400458.1 | -
L lysine reversible transport via proton symport | H+ [extracellular space] + L-Lysine [extracellular space] → H+ [cytosol] + L-Lysine [cytosol] | several | - | WP_053401311.1 | -
Malate transport via proton symport (2 H) | 2 H+ [extracellular space] + L-Malate [extracellular space] → 2 H+ [cytosol] + L-Malate [cytosol] | several | - | WP_053401310.1 | -
Sodium proton antiporter  HNA is 11 | Sodium [cytosol] + H+ [extracellular space] → H+ [cytosol] + Sodium [extracellular space] | several | - | WP_053399486.1 or WP_053399663.1 or WP_053400246.1 or WP_053400247.1 or WP_053400248.1 or WP_053400249.1 or WP_053400250.1 or WP_053400251.1 or WP_053400252.1 or WP_053400667.1 or WP_053401122.1 or WP_053402456.1 | -
Ammonia reversible transport | Ammonium [extracellular space] ⇌ Ammonium [cytosol] | several | - | WP_053402670.1 (can also be spontaneous) | -
NO transport (diffusion) | Nitric oxide [extracellular space] ⇌ Nitric oxide [cytosol] | several | - | - | -
O2 transport  diffusion | O2 [extracellular space] ⇌ O2 [cytosol] | several | - | none (spontaneous) | -
Phosphate reversible transport via symport | H+ [extracellular space] + Phosphate [extracellular space] ⇌ H+ [cytosol] + Phosphate [cytosol] | several | - | WP_053402105.1 | -
Pantothenate sodium symporter | Sodium [extracellular space] + (R)-Pantothenate [extracellular space] ⇌ Sodium [cytosol] + (R)-Pantothenate [cytosol] | several | - | WP_053400496.1 | -
L proline reversible transport via proton symport | H+ [extracellular space] + L-Proline [extracellular space] ⇌ H+ [cytosol] + L-Proline [cytosol] | several | - | WP_053399824.1 or WP_053400918.1 or WP_053402683.1 | -
Na+/Proline-L symporter | Sodium [extracellular space] + L-Proline [extracellular space] → Sodium [cytosol] + L-Proline [cytosol] | several | - | WP_053401110.1 | -
Pyruvate transport in via proton symport | H+ [extracellular space] + Pyruvate [extracellular space] ⇌ H+ [cytosol] + Pyruvate [cytosol] | several | - | WP_053400458.1 | -
Spermidine transport out via proton antiport | Spermidine [cytosol] + H+ [extracellular space] → H+ [cytosol] + Spermidine [extracellular space] | several | - | WP_053401119.1 | -
Succinate transport via proton symport (2 H) | 2 H+ [extracellular space] + Succinate [extracellular space] → 2 H+ [cytosol] + Succinate [cytosol] | several | - | WP_053401310.1 | -
Succinate transport via proton symport | H+ [extracellular space] + Succinate [extracellular space] ⇌ H+ [cytosol] + Succinate [cytosol] | several | - | WP_053401310.1 | -
Thiamine transport in via proton symport | H+ [extracellular space] + Thiamin [extracellular space] → H+ [cytosol] + Thiamin [cytosol] | several | - | - | -
Uridine transport in via proton symport | H+ [extracellular space] + Uridine [extracellular space] → H+ [cytosol] + Uridine [cytosol] | several | - | WP_053403797.1 | -
Ornithine transport via diffusion | Ornithine [extracellular space] ⇌ Ornithine [cytosol] | several | - | WP_053400552.1 | -
Putrescine/ornithine antiporter | Ornithine [cytosol] + Putrescine [extracellular space] ⇌ Putrescine [cytosol] + Ornithine [extracellular space] | several | - | WP_053401556.1 | -